Organism: Enhydrobacter aerosaccus. Proteins placed by automatic annotation (unreviewed entries).

Sub-pathway: pyridoxine 5'-phosphate from D-erythrose 4-phosphate
Step 4 of 5: 4-hydroxythreonine-4-phosphate dehydrogenase (EC 1.1.1.262). Genes: pdxA (SAMN02745126_00983, A0A1T4KI15)
  4-(phosphooxy)-L-threonine + NAD(+) = 3-amino-2-oxopropyl phosphate + CO2 + NADH [RHEA:32275]
Step 5 of 5: pyridoxine 5'-phosphate synthase (EC 2.6.99.2). Genes: pdxJ (SAMN02745126_00585, A0A1T4JZ08)
  3-amino-2-oxopropyl phosphate + 1-deoxy-D-xylulose 5-phosphate = pyridoxine 5'-phosphate + phosphate + 2 H2O + H(+) [RHEA:15265]

Pathway: pyridoxine 5'-phosphate biosynthesis (cofactor biosynthesis) in Enhydrobacter aerosaccus.
